ABC transporters - Kosakonia oryzae
KEGG pathway kor02010
Organism: Kosakonia oryzae (Prokaryotes > Bacteria > Enterobacteria > Kosakonia)
The steps and any description are KEGG's general ones. This genome's genes are matched to them by orthology.
Class: Environmental Information Processing > Membrane transport

Interactions and regulation (reference wiring, genes placed by orthology)
  Sulfate/Thiosulfate is linked to the complex of cysA + cysW + cysT + AWR26_07155 [cysP] (relation type not given).
  Orthophosphate is linked to the complex of pstB + pstA + pstC + pstS (relation type not given).
  Molybdate/Tungstate is linked to the complex of AWR26_00270 [wtpB] + AWR26_00275 [wtpA] (relation type not given).
  Nitrate/Nitrite/Cyanate is linked to the complex of AWR26_05205 [nrtC] + ntrB + AWR26_05195 [nrtA] (relation type not given).
  L-Lysine/L-Arginine/L-Ornithine is linked to the complex of argT/AWR26_12280 [argT]/AWR26_23160 [argT] + AWR26_07955 [hisQ] + AWR26_07960 [hisM] + hisP (relation type not given).
  L-Glutamine is linked to the complex of glnQ + glnP + glnH (relation type not given).
  Orthophosphoric monoester is linked to the complex of phnC + phnE + phnD (relation type not given).
  L-Histidine is linked to the complex of hisP + AWR26_07955 [hisQ] + AWR26_07960 [hisM] + hisJ (relation type not given).
  Taurine is linked to the complex of AWR26_22845 [tauC] + AWR26_22850 [tauA] (relation type not given).
  Alkanesulfonate is linked to the complex of ssuB/AWR26_07430 [ssuB] + ssuC/AWR26_07435 [ssuC] + AWR26_07425 [ssuA]/AWR26_16305 [ssuA] (relation type not given).
  L-Arginine is linked to the complex of artP + artQ + artM + artJ (relation type not given).
  L-Glutamate/L-Aspartate is linked to the complex of AWR26_17840 [gltL] + AWR26_17830 [gltJ] + gltK + AWR26_17825 [gltI] (relation type not given).
  Spermidine/Putrescine is linked to the complex of potA + potB + potC + potD (relation type not given).
  Thiamine is linked to the complex of thiQ + thiP + AWR26_21125 [thiB] (relation type not given).
  Fe3+ is linked to the complex of AWR26_03585 [afuC]/AWR26_05805 [afuC]/AWR26_12750 [afuC] + AWR26_03580 [afuB]/AWR26_05800 [afuB]/AWR26_12760 [afuB] + AWR26_03575 [afuA]/AWR26_05795 [afuA]/AWR26_12755 [afuA] (relation type not given).
  Molybdate is linked to the complex of modF + modC + modB + modA (relation type not given).
  L-Cystine is linked to the complex of yecC/AWR26_23620 [tcyC] + tcyL/AWR26_23615 [tcyB] + tcyJ/AWR26_23625 [tcyA] (relation type not given).
  L-Amino acid is linked to the complex of AWR26_02300 [aapP]/AWR26_12910 [aapP] + AWR26_02305 [aapM]/AWR26_12915 [aapM] + AWR26_02310 [aapQ]/AWR26_12920 [aapQ] + AWR26_02315 [aapJ]/AWR26_12925 [aapJ] (relation type not given).
  Putrescine is linked to the complex of potI + potG + potF + potH (relation type not given).
  Maltose/Maltodextrin is linked to the complex of malK/AWR26_08675 [malK]/AWR26_20110 [malK] + malG + malF + malE (relation type not given).
  Betaine/Choline/L-Proline is linked to the complex of proV/AWR26_07450 [proV] + proW/AWR26_07445 [proW] + proX/choX (relation type not given).
  Betaine/Choline/L-Proline is linked to the complex of osmV/AWR26_03300 [opuA]/AWR26_08615 [opuA] + osmY group (osmY, osmW, AWR26_03305 [opuBD], AWR26_03310 [opuBD], AWR26_08610 [opuBD], AWR26_08620 [opuBD]) + osmX/AWR26_03315 [opuC]/AWR26_08605 [opuC] (relation type not given).
  Galactose oligosaccharide/Cyclomaltodextrin/Maltodextrin is linked to the complex of malK/AWR26_08675 [malK]/AWR26_20110 [malK] + AWR26_08690 [ganQ] + AWR26_08685 [ganP] + AWR26_08680 [cycB] (relation type not given).
  L-Valine/L-Leucine/L-Isoleucine is linked to the complex of livF/AWR26_15115 [livF]/AWR26_19760 [livF] + livG/AWR26_15120 [livG]/AWR26_19755 [livG] + AWR26_01535 [livM]/AWR26_15125 [livM]/AWR26_19750 [livM] + livH/AWR26_15130 [livH]/AWR26_19745 [livH] + livK group (livK, AWR26_01515 [livK], AWR26_15135 [livK], AWR26_19740 [livK]) (relation type not given).
  Melibiose/Raffinose/Isomaltotriose is linked to the complex of AWR26_20090 [msmG] + AWR26_20095 [msmF] + AWR26_20100 [msmE] (relation type not given).
  Mannitol/D-Sorbitol is linked to malK/AWR26_08675 [malK]/AWR26_20110 [malK] (relation type not given).
  D-Methionine is linked to the complex of sfbB group (sfbB, metN, AWR26_03025 [metN], AWR26_04445 [metN], AWR26_19095 [metN]) + metI group (metI, AWR26_03030 [metI], AWR26_04450 [metI], AWR26_18880 [metI], AWR26_19100 [metI]) + metQ group (metQ, AWR26_03020 [metQ], AWR26_04455 [metQ], AWR26_18890 [metQ], AWR26_19090 [metQ]) (relation type not given).
  Urea is linked to the complex of urtE/AWR26_17310 [urtE] + urtD + urtC + urtB + urtA (relation type not given).
  Pectate/D-Galacturonate is linked to the complex of AWR26_04505 [togA] + AWR26_04510 [togN] + AWR26_04515 [togM] + AWR26_04500 [togB] (relation type not given).
  Oligopeptide is linked to the complex of oppF + AWR26_11730 [oppD] + oppC + oppB + oppA/AWR26_12035 [oppA]/AWR26_16165 [oppA] (relation type not given).
  Dipeptide/Heme/5-Aminolevulinate is linked to the complex of dppF + dppD + dppC + dppB + AWR26_00910 [dppA]/AWR26_12355 [dppA]/AWR26_12605 [dppA] (relation type not given).
  alpha,alpha-Trehalose/Maltose is linked to malK/AWR26_08675 [malK]/AWR26_20110 [malK] (relation type not given).
  Glutathione is linked to the complex of gsiA + gsiD + gsiC + gsiB (relation type not given).
  Nickel(2+) is linked to the complex of nikE + nikD + nikC + nikB + nikA (relation type not given).
  Phospholipid is linked to the complex of mlaF + mlaE + mlaC + mlaD + mlaB (relation type not given).
  L-Arabinose is linked to the complex of araG + araH + AWR26_10120 [araF] (relation type not given).
  Methyl beta-D-galactoside is linked to the complex of mglA + mglC + mglB (relation type not given).
  D-Xylose is linked to the complex of AWR26_00725 [xylG] + AWR26_00720 [xylH] + xylF (relation type not given).
  AI-2/D-Ribose/D-Xylose is linked to the complex of rbsA/AWR26_23330 [rbsA] + rbsC/AWR26_23335 [rbsC] + rbsB/AWR26_23340 [rbsB] (relation type not given).
  D-Galactofuranose is linked to the complex of ytfQ + AWR26_22640 [ytfR] + yjfF/AWR26_22635 [ytfT] (relation type not given).
  D-Allose is linked to the complex of alsA + alsC + alsB (relation type not given).
  D-Rhamnose is linked to the complex of AWR26_25885 [rhaT] + AWR26_25895 [rhaQ] + AWR26_25890 [rhaP] + rhaS (relation type not given).
  Erythritol is linked to the complex of AWR26_18360 [eryE] + AWR26_18365 [eryF] + AWR26_18350 [eryG] (relation type not given).
  sn-Glycerol 3-phosphate is linked to the complex of AWR26_01565 [ugpC]/AWR26_21900 [ugpC] + ugpE/AWR26_21890 [ugpE] + ugpA/AWR26_21885 [ugpA] + ugpB/AWR26_21905 [ugpB] (relation type not given).

Genes
  AWR26_07155: sulfate ABC transporter substrate-binding protein [K02048]
  AWR26_25695: sulfate ABC transporter substrate-binding protein [K23163]
  cysT (AWR26_07160): sulfate/thiosulfate ABC transporter permease CysT [K02046]
  cysW (AWR26_07165): sulfate/thiosulfate ABC transporter permease CysW [K02047]
  cysA (AWR26_07170): sulfate/thiosulfate ABC transporter ATP-binding protein CysA [K02045; EC 7.3.2.3]
  AWR26_00275: extracellular solute-binding protein [K15495]
  AWR26_00270: ABC transporter permease subunit [K15496]
  AWR26_05195: ABC transporter substrate-binding protein [K15576]
  ntrB (AWR26_05200): nitrate ABC transporter permease [K15577]
  AWR26_05205: ABC transporter ATP-binding protein [K15578; EC 7.3.2.4]
  AWR26_22850: ABC transporter substrate-binding protein [K15551]
  AWR26_22845: ABC transporter permease [K15552]
  AWR26_07425: ABC transporter substrate-binding protein [K15553]
  AWR26_16305: sulfonate ABC transporter substrate-binding protein [K15553]
  AWR26_07435: ABC transporter permease [K15554]
  ssuC (AWR26_16315): aliphatic sulfonate ABC transporter permease SsuC [K15554]
  AWR26_07430: ABC transporter ATP-binding protein [K15555; EC 7.6.2.14]
  ssuB (AWR26_16320): aliphatic sulfonates ABC transporter ATP-binding protein [K15555; EC 7.6.2.14]
  modA (AWR26_17405): molybdate ABC transporter substrate-binding protein [K02020]
  modB (AWR26_17400): molybdate ABC transporter permease subunit [K02018]
  modC (AWR26_17395): molybdenum ABC transporter ATP-binding protein ModC [K02017; EC 7.3.2.5]
  modF (AWR26_17415): molybdate ABC transporter ATP-binding protein ModF [K05776]
  AWR26_03575: iron ABC transporter substrate-binding protein [K02012]
  AWR26_05795: ABC transporter substrate-binding protein [K02012]
  AWR26_12755: ABC transporter substrate-binding protein [K02012]
  AWR26_03580: iron ABC transporter permease [K02011]
  AWR26_05800: iron ABC transporter permease [K02011]
  AWR26_12760: iron ABC transporter permease [K02011]
  AWR26_03585: ABC transporter ATP-binding protein [K02010; EC 7.2.2.7]
  AWR26_05805: ABC transporter ATP-binding protein [K02010; EC 7.2.2.7]
  AWR26_12750: ABC transporter ATP-binding protein [K02010; EC 7.2.2.7]
  AWR26_21125: thiamine ABC transporter substrate binding subunit [K02064]
  thiP (AWR26_21130): thiamine/thiamine pyrophosphate ABC transporter permease ThiP [K02063]
  thiQ (AWR26_21135): thiamine ABC transporter ATP-binding protein ThiQ [K02062; EC 7.6.2.15]
  potD (AWR26_15315): spermidine/putrescine ABC transporter substrate-binding protein PotD [K11069]
  potC (AWR26_15310): spermidine/putrescine ABC transporter permease PotC [K11070]
  potB (AWR26_15290): spermidine/putrescine ABC transporter permease PotB [K11071]
  potA (AWR26_15285): spermidine/putrescine ABC transporter ATP-binding protein PotA [K11072; EC 7.6.2.11]
  potF (AWR26_16735): spermidine/putrescine ABC transporter substrate-binding protein PotF [K11073]
  potI (AWR26_16720): putrescine ABC transporter permease PotI [K11074]
  potH (AWR26_16725): putrescine ABC transporter permease PotH [K11075]
  potG (AWR26_16730): putrescine ABC transporter ATP-binding subunit PotG [K11076; EC 7.6.2.16]
  proX (AWR26_05650): glycine betaine/L-proline ABC transporter substrate-binding protein ProX [K02002]
  choX (AWR26_07465): choline ABC transporter substrate-binding protein [K02002]
  proW (AWR26_05655): glycine betaine/L-proline ABC transporter permease ProW [K02001]
  AWR26_07445: ABC transporter permease subunit [K02001]
  proV (AWR26_05660): glycine betaine/L-proline ABC transporter ATP-binding protein ProV [K02000; EC 7.6.2.9]
  AWR26_07450: ATP-binding cassette domain-containing protein [K02000; EC 7.6.2.9]
  AWR26_03315: ABC transporter substrate-binding protein [K05845]
  AWR26_08605: ABC transporter substrate-binding protein [K05845]
  osmX (AWR26_13710): osmoprotectant ABC transporter substrate-binding protein OsmX [K05845]
  AWR26_03305: ABC transporter permease subunit [K05846]
  AWR26_03310: ABC transporter permease [K05846]
  AWR26_08610: ABC transporter permease [K05846]
  AWR26_08620: ABC transporter permease [K05846]
  osmY (AWR26_13705): osmoprotectant ABC transporter permease OsmY [K05846]
  osmW (AWR26_13715): osmoprotectant ABC transporter permease OsmW [K05846]
  AWR26_03300: ATP-binding cassette domain-containing protein [K05847; EC 7.6.2.9]
  AWR26_08615: ABC transporter ATP-binding protein [K05847; EC 7.6.2.9]
  osmV (AWR26_13720): osmoprotectant ABC transporter ATP-binding protein OsmV [K05847; EC 7.6.2.9]
  malE (AWR26_23755): maltose/maltodextrin ABC transporter substrate-binding protein MalE [K10108]
  malF (AWR26_23760): maltose ABC transporter permease MalF [K10109]
  malG (AWR26_23765): maltose ABC transporter permease MalG [K10110]
  AWR26_08675: ABC transporter ATP-binding protein [K10111; EC 7.5.2.-]
  AWR26_20110: ABC transporter ATP-binding protein [K10111; EC 7.5.2.-]
  malK (AWR26_23750): maltose/maltodextrin ABC transporter ATP-binding protein MalK [K10111; EC 7.5.2.-]
  AWR26_08680: extracellular solute-binding protein [K15770]
  AWR26_08685: sugar ABC transporter permease [K15771]
  AWR26_08690: sugar ABC transporter permease [K15772]
  AWR26_20100: extracellular solute-binding protein [K10117]
  AWR26_20095: sugar ABC transporter permease [K10118]
  AWR26_20090: carbohydrate ABC transporter permease [K10119]
  AWR26_04500: carbohydrate ABC transporter substrate-binding protein [K10192]
  AWR26_04515: sugar ABC transporter permease [K10193]
  AWR26_04510: carbohydrate ABC transporter permease [K10194]
  AWR26_04505: ABC transporter ATP-binding protein [K10195]
  mlaC (AWR26_02615): phospholipid-binding protein MlaC [K07323]
  mlaD (AWR26_02610): outer membrane lipid asymmetry maintenance protein MlaD [K02067]
  mlaE (AWR26_02605): lipid asymmetry maintenance ABC transporter permease subunit MlaE [K02066]
  mlaB (AWR26_02620): lipid asymmetry maintenance protein MlaB [K07122]
  mlaF (AWR26_02600): phospholipid ABC transporter ATP-binding protein MlaF [K02065]
  AWR26_23340: ABC transporter substrate-binding protein [K10439]
  rbsB (AWR26_24445): ribose ABC transporter substrate-binding protein RbsB [K10439]
  AWR26_23335: ribose ABC transporter permease [K10440]
  rbsC (AWR26_24450): ribose ABC transporter permease [K10440]
  AWR26_23330: sugar ABC transporter ATP-binding protein [K10441; EC 7.5.2.7]
  rbsA (AWR26_24455): ribose ABC transporter ATP-binding protein RbsA [K10441; EC 7.5.2.7]
  rbsD (AWR26_24460): D-ribose pyranase [K06726; EC 5.4.99.62]
  AWR26_10120: arabinose ABC transporter substrate-binding protein [K10537]
  araH (AWR26_10130): L-arabinose ABC transporter permease AraH [K10538]
  araG (AWR26_10125): L-arabinose ABC transporter ATP-binding protein AraG [K10539; EC 7.5.2.12]
  ytfQ (AWR26_22645): galactofuranose ABC transporter substrate-binding protein YtfQ [K23508]
  yjfF (AWR26_22630): sugar ABC transporter permease YjfF [K23509]
  AWR26_22635: ABC transporter permease [K23509]
  AWR26_22640: sugar ABC transporter ATP-binding protein [K10820; EC 7.5.2.9]
  mglB (AWR26_08485): galactose/glucose ABC transporter substrate-binding protein MglB [K10540]
  mglC (AWR26_08495): galactose/methyl galactoside ABC transporter permease MglC [K10541]
  mglA (AWR26_08490): galactose/methyl galactoside ABC transporter ATP-binding protein MglA [K10542; EC 7.5.2.11]
  xylF (AWR26_00730): D-xylose ABC transporter substrate-binding protein [K10543]
  AWR26_00720: sugar ABC transporter permease [K10544]
  AWR26_00725: xylose ABC transporter ATP-binding protein [K10545; EC 7.5.2.10]
  alsB (AWR26_23290): D-allose transporter substrate-binding protein [K10549]
  alsC (AWR26_23300): D-allose ABC transporter permease [K10550]
  alsA (AWR26_23295): D-allose ABC transporter ATP-binding protein AlsA [K10551; EC 7.5.2.8]
  rhaS (AWR26_25880): rhamnose ABC transporter substrate-binding protein [K10559]
  AWR26_25890: ABC transporter permease [K10560]
  AWR26_25895: ABC transporter permease [K10561]
  AWR26_25885: sugar ABC transporter ATP-binding protein [K10562; EC 7.5.2.-]
  AWR26_18350: D-ribose ABC transporter substrate-binding protein [K17202]
  AWR26_18365: ABC transporter permease [K17203]
  AWR26_18360: sugar ABC transporter ATP-binding protein [K17204]
  ugpB (AWR26_01550): sn-glycerol-3-phosphate ABC transporter substrate-binding protein UgpB [K05813]
  AWR26_21905: ABC transporter substrate-binding protein [K05813]
  ugpA (AWR26_01555): sn-glycerol-3-phosphate ABC transporter permease UgpA [K05814]
  AWR26_21885: sugar ABC transporter permease [K05814]
  ugpE (AWR26_01560): sn-glycerol-3-phosphate ABC transporter permease UgpE [K05815]
  AWR26_21890: carbohydrate ABC transporter permease [K05815]
  AWR26_01565: sn-glycerol-3-phosphate import ATP-binding protein UgpC [K05816; EC 7.6.2.10]
  AWR26_21900: ABC transporter ATP-binding protein [K05816; EC 7.6.2.10]
  pstS (AWR26_03640): phosphate ABC transporter substrate-binding protein PstS [K02040]
  pstS (AWR26_24565): phosphate ABC transporter substrate-binding protein PstS [K02040]
  pstC (AWR26_24570): phosphate ABC transporter permease PstC [K02037]
  pstA (AWR26_24575): phosphate ABC transporter permease PstA [K02038]
  pstB (AWR26_24580): phosphate ABC transporter ATP-binding protein PstB [K02036; EC 7.3.2.1]
  phnD (AWR26_05785): phosphonate ABC transporter substrate-binding protein [K02044]
  phnE (AWR26_05775): phosphonate ABC transporter, permease protein PhnE [K02042]
  phnE (AWR26_05780): phosphonate ABC transporter, permease protein PhnE [K02042]
  phnC (AWR26_05790): phosphonate ABC transporter ATP-binding protein [K02041; EC 7.3.2.2]
  argT (AWR26_07945): lysine/arginine/ornithine ABC transporter substrate-binding protein ArgT [K10013]
  AWR26_12280: ABC transporter substrate-binding protein [K10013]
  AWR26_23160: ABC transporter substrate-binding protein [K10013]
  AWR26_07960: ABC transporter permease [K10015]
  AWR26_07955: histidine ABC transporter permease HisQ [K10016]
  hisP (AWR26_07965): histidine ABC transporter ATP-binding protein HisP [K10017; EC 7.4.2.1]
  hisJ (AWR26_07950): histidine ABC transporter substrate-binding protein HisJ [K10014]
  glnH (AWR26_17135): glutamine ABC transporter substrate-binding protein GlnH [K10036]
  glnP (AWR26_17140): glutamine ABC transporter permease GlnP [K10037]
  glnQ (AWR26_17145): glutamine ABC transporter ATP-binding protein GlnQ [K10038; EC 7.4.2.1]
  artJ (AWR26_16700): ABC transporter substrate-binding protein ArtJ [K09996]
  artJ (AWR26_16685): arginine ABC transporter substrate-binding protein [K09997]
  artM (AWR26_16695): arginine ABC transporter permease ArtM [K09998]
  artQ (AWR26_16690): arginine ABC transporter permease ArtQ [K09999]
  artP (AWR26_16680): arginine ABC transporter ATP-binding protein ArtP [K10000; EC 7.4.2.1]
  AWR26_17825: amino acid ABC transporter substrate-binding protein [K10001]
  gltK (AWR26_17835): glutamate/aspartate ABC transporter permease GltK [K10002]
  AWR26_17830: amino acid ABC transporter permease [K10003]
  AWR26_17840: amino acid ABC transporter ATP-binding protein [K10004; EC 7.4.2.1]
  AWR26_02315: amino acid ABC transporter substrate-binding protein [K09969]
  AWR26_12925: amino acid ABC transporter substrate-binding protein [K09969]
  AWR26_02310: amino acid ABC transporter permease [K09970]
  AWR26_12920: ABC transporter permease subunit [K09970]
  AWR26_02305: amino acid ABC transporter permease [K09971]
  AWR26_12915: amino acid ABC transporter permease [K09971]
  AWR26_02300: amino acid ABC transporter ATP-binding protein [K09972; EC 7.4.2.1]
  AWR26_12910: amino acid ABC transporter ATP-binding protein [K09972; EC 7.4.2.1]
  tcyJ (AWR26_10020): cystine ABC transporter substrate-binding protein [K02424]
  AWR26_23625: amino acid ABC transporter substrate-binding protein [K02424]
  tcyL (AWR26_10030): cystine ABC transporter permease [K10009]
  AWR26_23615: amino acid ABC transporter permease [K10009]
  yecC (AWR26_10035): L-cystine ABC transporter ATP-binding protein YecC [K10010; EC 7.4.2.1]
  AWR26_23620: amino acid ABC transporter ATP-binding protein [K10010; EC 7.4.2.1]
  AWR26_01515: branched-chain amino acid ABC transporter substrate-binding protein [K01999]
  livK (AWR26_01525): high-affinity branched-chain amino acid ABC transporter substrate-binding protein LivK [K01999]
  AWR26_15135: ABC transporter substrate-binding protein [K01999]
  AWR26_19740: ABC transporter substrate-binding protein [K01999]
  livH (AWR26_01530): high-affinity branched-chain amino acid ABC transporter permease LivH [K01997]
  AWR26_15130: branched-chain amino acid ABC transporter permease [K01997]
  AWR26_19745: branched-chain amino acid ABC transporter permease [K01997]
  AWR26_01535: high-affinity branched-chain amino acid ABC transporter permease LivM [K01998]
  AWR26_15125: branched-chain amino acid ABC transporter permease [K01998]
  AWR26_19750: branched-chain amino acid ABC transporter permease [K01998]
  livG (AWR26_01540): high-affinity branched-chain amino acid ABC transporter ATP-binding protein LivG [K01995]
  AWR26_15120: ABC transporter ATP-binding protein [K01995]
  AWR26_19755: ABC transporter ATP-binding protein [K01995]
  livF (AWR26_01545): high-affinity branched-chain amino acid ABC transporter ATP-binding protein LivF [K01996]
  AWR26_15115: ABC transporter ATP-binding protein [K01996]
  AWR26_19760: ABC transporter ATP-binding protein [K01996]
  AWR26_03020: methionine-binding protein [K02073]
  AWR26_04455: MetQ/NlpA family ABC transporter substrate-binding protein [K02073]
  AWR26_18890: metal ABC transporter substrate-binding protein [K02073]
  AWR26_19090: MetQ/NlpA family ABC transporter substrate-binding protein [K02073]
  metQ (AWR26_20535): methionine ABC transporter substrate-binding lipoprotein MetQ [K02073]
  AWR26_03030: ABC transporter permease [K02072]
  AWR26_04450: ABC transporter permease [K02072]
  AWR26_18880: ABC transporter permease [K02072]
  AWR26_19100: ABC transporter permease [K02072]
  metI (AWR26_20530): methionine ABC transporter permease MetI [K02072]
  AWR26_03025: ATP-binding cassette domain-containing protein [K02071]
  AWR26_04445: ATP-binding cassette domain-containing protein [K02071]
  sfbB (AWR26_18885): virulence-associated ABC transporter ATP-binding protein SfbB [K02071]
  AWR26_19095: ATP-binding cassette domain-containing protein [K02071]
  metN (AWR26_20525): methionine ABC transporter ATP-binding protein MetN [K02071]
  urtA (AWR26_11285): urea ABC transporter substrate-binding protein [K11959]
  urtB (AWR26_11290): urea ABC transporter permease subunit UrtB [K11960]
  urtC (AWR26_11295): urea ABC transporter permease subunit UrtC [K11961]
  urtD (AWR26_11300): urea ABC transporter ATP-binding protein UrtD [K11962]
  urtE (AWR26_11305): urea ABC transporter ATP-binding subunit UrtE [K11963]
  AWR26_17310: ATP-binding cassette domain-containing protein [K11963]
  oppA (AWR26_11715): oligopeptide ABC transporter substrate-binding protein OppA [K15580]
  AWR26_12035: oligopeptide ABC transporter substrate-binding protein OppA [K15580]
  AWR26_16165: oligopeptide ABC transporter substrate-binding protein OppA [K15580]
  oppB (AWR26_11720): oligopeptide ABC transporter permease OppB [K15581]
  oppC (AWR26_11725): oligopeptide ABC transporter permease OppC [K15582]
  AWR26_11730: ABC transporter ATP-binding protein [K15583]
  oppF (AWR26_11735): murein tripeptide/oligopeptide ABC transporter ATP-binding protein OppF [K10823]
  AWR26_00910: ABC transporter substrate-binding protein [K12368]
  AWR26_12355: ABC transporter substrate-binding protein [K12368]
  AWR26_12605: ABC transporter substrate-binding protein [K12368]
  dppB (AWR26_00915): dipeptide ABC transporter permease DppB [K12369]
  dppC (AWR26_00920): dipeptide ABC transporter permease DppC [K12370]
  dppD (AWR26_00925): dipeptide ABC transporter ATP-binding protein [K12371]
  dppF (AWR26_00930): dipeptide ABC transporter ATP-binding subunit DppF [K12372]
  sapA (AWR26_11975): peptide ABC transporter substrate-binding protein SapA [K19226]
  sapB (AWR26_11970): putrescine ABC transporter permease SapB [K19227]
  sapC (AWR26_11965): peptide ABC transporter permease SapC [K19228]
  sapD (AWR26_11960): peptide ABC transporter ATP-binding protein SapD [K19229]
  sapF (AWR26_11955): peptide ABC transporter ATP-binding protein SapF [K19230]
  nikA (AWR26_01290): nickel ABC transporter substrate-binding protein [K15584]
  nikB (AWR26_01285): nickel ABC transporter permease subunit NikB [K15585]
  nikC (AWR26_01280): nickel ABC transporter permease subunit NikC [K15586]
  nikD (AWR26_01275): nickel import ATP-binding protein NikD [K15587; EC 7.2.2.11]
  nikE (AWR26_01270): nickel import ATP-binding protein NikE [K10824; EC 7.2.2.11]
  gsiB (AWR26_16990): glutathione ABC transporter substrate-binding protein GsiB [K13889]
  gsiC (AWR26_16985): glutathione ABC transporter permease GsiC [K13890]
  gsiD (AWR26_16980): glutathione ABC transporter permease GsiD [K13891]
  gsiA (AWR26_16995): glutathione ABC transporter ATP-binding protein GsiA [K13892]
  AWR26_08375: ABC transporter substrate-binding protein [K13893]
